Ribosome 30S subunit in Pseudothauera hydrothermalis GD-2

Genome GCF_003345255.1 (Betaproteobacteria); 21 of 21 orthologous groups present.

- RpsA, Ribosomal protein S1 (COG0539): DIE29_RS04740 (WP_114650266.1, 568 aa)
- RpsB, Ribosomal protein S2 (COG0052): DIE29_RS06870 (WP_114649535.1, 252 aa)
- RpsC, Ribosomal protein S3 (COG0092): DIE29_RS02270 (WP_114649073.1, 256 aa)
- RpsD, Ribosomal protein S4 or related protein (COG0522): DIE29_RS02365 (WP_102040866.1, 209 aa), DIE29_RS13500 (WP_114650135.1, 203 aa)
- RpsE, Ribosomal protein S5 (COG0098): DIE29_RS02325 (WP_102040860.1, 174 aa)
- RpsF, Ribosomal protein S6 (COG0360): DIE29_RS12690 (WP_102042685.1, 128 aa)
- RpsG, Ribosomal protein S7 (COG0049): DIE29_RS02220 (WP_102040841.1, 156 aa)
- RpsH, Ribosomal protein S8 (COG0096): DIE29_RS02310 (WP_102040857.1, 131 aa)
- RpsI, Ribosomal protein S9 (COG0103): DIE29_RS04490 (WP_114649332.1, 130 aa)
- RpsJ, Ribosomal protein S10 (COG0051): DIE29_RS02235 (WP_102040843.1, 103 aa)
- RpsK, Ribosomal protein S11 (COG0100): DIE29_RS02360 (WP_102040865.1, 129 aa)
- RpsL, Ribosomal protein S12 (COG0048): DIE29_RS02215 (WP_102040840.1, 125 aa)
- RpsM, Ribosomal protein S13 (COG0099): DIE29_RS02355 (WP_102040864.1, 120 aa)
- RpsN, Ribosomal protein S14 (COG0199): DIE29_RS02305 (WP_114649075.1, 101 aa)
- RpsO, Ribosomal protein S15P/S13E (COG0184): DIE29_RS09035 (WP_102041422.1, 89 aa)
- RpsP, Ribosomal protein S16 (COG0228): DIE29_RS06290 (WP_102041887.1, 82 aa)
- RpsQ, Ribosomal protein S17 (COG0186): DIE29_RS02285 (WP_102040852.1, 89 aa)
- RpsR, Ribosomal protein S18 (COG0238): DIE29_RS12680 (WP_102042683.1, 88 aa)
- RpsS, Ribosomal protein S19 (COG0185): DIE29_RS02260 (WP_102040848.1, 91 aa)
- RpsT, Ribosomal protein S20 (COG0268): DIE29_RS08305 (WP_102041533.1, 88 aa)
- RpsU, Ribosomal protein S21 (COG0828): DIE29_RS12130 (WP_102042603.1, 70 aa)
